ATAD5: predicted functional interactions
Reactome functional interaction network. Organism: Homo sapiens.

- ATAD5 has a predicted functional interaction (classifier score) with ACTL6A (0.89), ASF1A (0.93), BAZ1B (0.92), BLM (0.95), BRCA1 (0.91), BRD4 (0.88), BRIP1 (0.95), CBX3 (0.89), CDC14B (0.89), CDC25A (0.88), CDK2 (0.90), CDK9 (0.90), CHAF1A (0.89), CHAF1B (0.91), CHEK1 (0.92), CLSPN (0.94), DNA2 (0.93), DTL (0.96), EME1 (0.94), EXO1 (0.94), FANCB (0.88), FANCD2 (0.96), FANCI (0.95), FANCM (0.92), FBXO5 (0.89), H3-3A (0.89), LIG1 (0.90), MCM10 (0.94), MCM7 (0.93), MCM8 (0.89), MDC1 (0.92), MKI67 (0.91), MMS22L (0.91), MUS81 (0.89), PARP1 (0.92), PCNA (0.93), POLD1 (0.89), POLE (0.89), POLQ (0.90), RAD17 (0.90), RAD18 (0.92), RAD51 (0.90), RAD51AP1 (0.93), RAD54L (0.96), RAD9A (0.89), RFC2 (0.89), RFC3 (0.92), RFC4 (0.93), RIF1 (0.89), RPA1 (0.96), RPA2 (0.93), RPA3 (0.89), SMC1A (0.88), SMC5 (0.93), SMC6 (0.89), SSRP1 (0.90), TICRR (0.94), TIMELESS (0.95), TIPIN (0.88), TOP2A (0.93), TOPBP1 (0.91), USP1 (0.93), WDR76 (0.92), XRCC2 (0.93), ZGRF1 (0.93).